MapMan bin: Protein biosynthesis > translation initiation > mRNA loading > eIF-iso4F unwinding complex > component eIF-iso4G
Species: Saccharum spontaneum
Database: MapMan bin assignment (PLAZA 5.0)
Identifier: 17.4.2.4.2
Parent bin: Protein biosynthesis > translation initiation > mRNA loading > eIF-iso4F unwinding complex

Genes assigned to this bin (6):
Sspon.05G0006180-1A, Sspon.05G0006180-2B, Sspon.05G0007780-1A, Sspon.05G0007780-1P, Sspon.05G0007780-2C, Sspon.05G0007780-3D
